A KEGG organism pathway
Organism: Tolumonas auensis (Prokaryotes > Bacteria > other Gammaproteobacteria > Tolumonas)
Derived from the reference map by orthology, which does not show that the pathway is active here.

Reaction sequence 1
1) Sedoheptulose 7-phosphate <=> D-glycero-beta-D-manno-Heptose 7-phosphate (R05645, EC 5.3.1.28). Catalysed by D-sedoheptulose 7-phosphate isomerase: Tola_0913.
2) D-glycero-beta-D-manno-Heptose 7-phosphate => D-glycero-beta-D-manno-Heptose 1,7-bisphosphate. ATP + D-glycero-beta-D-manno-Heptose 7-phosphate <=> ADP + D-glycero-beta-D-manno-Heptose 1,7-bisphosphate (R05646, EC 2.7.1.167). Catalysed by D-beta-D-heptose 7-phosphate kinase / D-beta-D-heptose 1-phosphate adenosyltransferase: Tola_0384.
3) D-glycero-beta-D-manno-Heptose 1,7-bisphosphate => D-glycero-beta-D-manno-Heptose 1-phosphate. D-glycero-beta-D-manno-Heptose 1,7-bisphosphate + H2O <=> D-glycero-beta-D-manno-Heptose 1-phosphate + Orthophosphate (R05647, EC 3.1.3.82). Catalysed by D-glycero-D-manno-heptose 1,7-bisphosphate phosphatase: Tola_3021.
4) D-glycero-beta-D-manno-Heptose 1-phosphate => ADP-D-glycero-beta-D-manno-heptose. ATP + D-glycero-beta-D-manno-Heptose 1-phosphate <=> Diphosphate + ADP-D-glycero-beta-D-manno-heptose (R05644, EC 2.7.7.70). Catalysed by D-beta-D-heptose 7-phosphate kinase / D-beta-D-heptose 1-phosphate adenosyltransferase: Tola_0384.
5) ADP-D-glycero-beta-D-manno-heptose <=> ADP-L-glycero-beta-D-manno-heptose (R05176, EC 5.1.3.20). Catalysed by ADP-L-glycero-D-manno-heptose 6-epimerase: Tola_0032.

Reaction sequence 2
1) D-Ribulose 5-phosphate <=> D-Arabinose 5-phosphate. D-Arabinose 5-phosphate <=> D-Ribulose 5-phosphate (R01530, EC 5.3.1.13). Catalysed by arabinose-5-phosphate isomerase: Tola_2933.
2) D-Arabinose 5-phosphate => 3-Deoxy-D-manno-octulosonate 8-phosphate. 3-Deoxy-D-manno-octulosonate 8-phosphate + Orthophosphate <=> Phosphoenolpyruvate + D-Arabinose 5-phosphate + H2O (R03254, EC 2.5.1.55). Catalysed by 2-dehydro-3-deoxyphosphooctonate aldolase (KDO 8-P synthase): Tola_0825.
3) 3-Deoxy-D-manno-octulosonate 8-phosphate => 3-Deoxy-D-manno-octulosonate. 3-Deoxy-D-manno-octulosonate 8-phosphate + H2O <=> 3-Deoxy-D-manno-octulosonate + Orthophosphate (R03350, EC 3.1.3.45). Catalysed by 3-deoxy-D-manno-octulosonate 8-phosphate phosphatase (KDO 8-P phosphatase): Tola_2934.
4) 3-Deoxy-D-manno-octulosonate => CMP-3-deoxy-D-manno-octulosonate. CTP + 3-Deoxy-D-manno-octulosonate <=> Diphosphate + CMP-3-deoxy-D-manno-octulosonate (R03351, EC 2.7.7.38). Catalysed by 3-deoxy-manno-octulosonate cytidylyltransferase (CMP-KDO synthetase): Tola_2232.

Reaction sequence 3
1) D-Glucose 1-phosphate => dTDP-glucose. dTTP + D-Glucose 1-phosphate <=> Diphosphate + dTDP-glucose (R02328, EC 2.7.7.24). Catalysed by glucose-1-phosphate thymidylyltransferase: Tola_2041.
2) dTDP-glucose => dTDP-4-oxo-6-deoxy-D-glucose. dTDP-glucose <=> dTDP-4-oxo-6-deoxy-D-glucose + H2O (R06513, EC 4.2.1.46). Catalysed by dTDP-glucose 4,6-dehydratase: Tola_2039.
3) dTDP-4-oxo-6-deoxy-D-glucose <=> dTDP-4-dehydro-beta-L-rhamnose (R06514, EC 5.1.3.13). Catalysed by dTDP-4-dehydrorhamnose 3,5-epimerase: Tola_2040.
4) dTDP-4-dehydro-beta-L-rhamnose => dTDP-L-rhamnose. dTDP-L-rhamnose + NADP+ <=> dTDP-4-dehydro-beta-L-rhamnose + NADPH + H+ (R02777, EC 1.1.1.133). Catalysed by dTDP-4-dehydrorhamnose reductase: Tola_2042.

Reaction sequence 4
1) GDP-mannose => GDP-4-dehydro-6-deoxy-D-mannose. GDP-mannose <=> GDP-4-dehydro-6-deoxy-D-mannose + H2O (R00888, EC 4.2.1.47). Catalysed by GDPmannose 4,6-dehydratase: Tola_2053.
2) GDP-4-dehydro-6-deoxy-D-mannose => GDP-L-fucose. GDP-L-fucose + NADP+ <=> GDP-4-dehydro-6-deoxy-D-mannose + NADPH + H+ (R05692, EC 1.1.1.271). Catalysed by GDP-L-fucose synthase: Tola_2052.

Reaction sequence 5 (genes listed for only part of it)
1) Sedoheptulose 7-phosphate <=> D-glycero-alpha-D-manno-Heptose 7-phosphate (R09769, EC 5.3.1.28). Catalysed by D-sedoheptulose 7-phosphate isomerase: Tola_0913.
2) D-glycero-alpha-D-manno-Heptose 7-phosphate => D-glycero-alpha-D-manno-Heptose 1,7-bisphosphate. Reaction R09770. No gene is listed for this step.
3) D-glycero-alpha-D-manno-Heptose 1,7-bisphosphate => D-glycero-alpha-D-manno-Heptose 1-phosphate. D-glycero-alpha-D-manno-Heptose 1,7-bisphosphate + H2O <=> D-glycero-alpha-D-manno-Heptose 1-phosphate + Orthophosphate (R09771, EC 3.1.3.83). Catalysed by D-glycero-D-manno-heptose 1,7-bisphosphate phosphatase: Tola_3021.
4) D-glycero-alpha-D-manno-Heptose 1-phosphate => GDP-D-glycero-alpha-D-manno-heptose. Reaction R09772. No gene is listed for this step.

Further reactions
UDP-glucose => UDP-glucuronate. UDP-glucose + H2O + 2 NAD+ <=> UDP-glucuronate + 2 NADH + 2 H+ (R00286, EC 1.1.1.22). Catalysed by UDPglucose 6-dehydrogenase: Tola_2842.
D-Mannose 1-phosphate <=> GDP-mannose. GTP + D-Mannose 1-phosphate <=> Diphosphate + GDP-mannose (R00885, EC 2.7.7.13). Catalysed by mannose-1-phosphate guanylyltransferase: Tola_2050; mannose-1-phosphate guanylyltransferase / mannose-6-phosphate isomerase: Tola_1414.
D-Glucose 1-phosphate <=> UDP-glucose. UTP + D-Glucose 1-phosphate <=> Diphosphate + UDP-glucose (R00289, EC 2.7.7.9). Catalysed by UTP--glucose-1-phosphate uridylyltransferase: Tola_0934.
N-Acetyl-alpha-D-glucosamine 1-phosphate => UDP-N-acetyl-alpha-D-glucosamine. UTP + N-Acetyl-alpha-D-glucosamine 1-phosphate <=> Diphosphate + UDP-N-acetyl-alpha-D-glucosamine (R00416, EC 2.7.7.23). Catalysed by bifunctional UDP-N-acetylglucosamine pyrophosphorylase / glucosamine-1-phosphate N-acetyltransferase: Tola_0300.

The pathway described above: O-Antigen nucleotide sugar biosynthesis - Tolumonas auensis
KEGG pathway tau00541
Class: Metabolism > Glycan biosynthesis and metabolism

Modules complete in this genome
CMP-KDO biosynthesis, ribulose-5P => CMP-KDO (M00063)
ADP-LDmanHep biosynthesis, sedoheptulose-7P => ADP-LDmanHep (M00064)
dTDP-L-Rha biosynthesis, Glc-1P => dTDP-L-Rha (M00793)
GDP-L-Fuc biosynthesis, GDP-Man => GDP-L-Fuc (M01016)
